ADP-L-glycero-beta-D-manno-heptose biosynthesis in Erwinia psidii

Class: Nucleotide-sugar biosynthesis. Proteins placed by automatic annotation (unreviewed entries).

Sub-pathway: ADP-L-glycero-beta-D-manno-heptose from D-glycero-beta-D-manno-heptose 7-phosphate
Step 1 of 4: D-glycero-beta-D-manno-heptose-7-phosphate kinase (EC 2.7.1.167); D-glycero-beta-D-manno-heptose 1-phosphate adenylyltransferase (EC 2.7.7.70). Genes: hldE (EB241_09980, A0A3N6RZA9)
  D-glycero-beta-D-manno-heptose 7-phosphate + ATP = D-glycero-beta-D-manno-heptose 1,7-bisphosphate + ADP + H(+) [RHEA:27473]
  D-glycero-beta-D-manno-heptose 1-phosphate + ATP + H(+) = ADP-D-glycero-beta-D-manno-heptose + diphosphate [RHEA:27465]
Step 4 of 4: ADP-glyceromanno-heptose 6-epimerase (EC 5.1.3.20). Genes: hldD (EB241_16135, A0A3N6RXT3)
  ADP-D-glycero-beta-D-manno-heptose = ADP-L-glycero-beta-D-manno-heptose [RHEA:17577]
